Organism: Homo sapiens

Predicted complexes listed under this subunit:
- [this subunit], ASMTL [hu.MAP3]

Subunit: CTAG2